One subsystem of EMBL GEMs Lactobacillus brantae DSM 23927, a genome-scale metabolic model of Lactobacillus brantae DSM 23927: 6 reactions and 3 genes.
The model file names no subsystems; reactions are grouped by the subsystem or pathway that their identifiers have in BiGG, VMH, KEGG or MetaCyc, so a group may be only a fragment of its pathway.

reaction | equation | compartment | EC | gene rule | PMID
Mevalonate kinase  atp | ATP + R Mevalonate → ADP + H+ + R 5 Phosphomevalonate | cytosol | 2.7.1.36 | WP_057893701.1 | -
Phosphomevalonate kinase | ATP + R 5 Phosphomevalonate → ADP + R 5 Diphosphomevalonate | cytosol | 2.7.4.2 | WP_057893456.1 | -
Diphosphomevalonate decarboxylase | ATP + R 5 Diphosphomevalonate → ADP + CO2 + Isopentenyl diphosphate + Phosphate | cytosol | 4.1.1.33 | WP_057893702.1 | -
Mevalonate kinase  ctp | CTP + R Mevalonate → CDP + H+ + R 5 Phosphomevalonate | cytosol | 2.7.1.36 | WP_057893701.1 | -
Mevalonate kinase  gtp | GTP + R Mevalonate → GDP + H+ + R 5 Phosphomevalonate | cytosol | 2.7.1.36 | WP_057893701.1 | -
Mevalonate kinase  utp | UTP + R Mevalonate → H+ + UDP + R 5 Phosphomevalonate | cytosol | 2.7.1.36 | WP_057893701.1 | -

Genes: WP_057893702.1, WP_057893701.1, WP_057893456.1

Subsystem: Sterol Biosynthesis